MapMan bin: Protein biosynthesis > translation initiation > Pre-Initiation Complex (PIC) module > eIF3 mRNA-to-PIC binding complex > component eIF3f
Species: Musa acuminata
Database: MapMan bin assignment (PLAZA 5.0)
Identifier: 17.4.1.3.6
Parent bin: Protein biosynthesis > translation initiation > Pre-Initiation Complex (PIC) module > eIF3 mRNA-to-PIC binding complex

Genes assigned to this bin (2):
- Ma06_g06900
- Ma09_g29110
